Acetyl-CoA biosynthesis in Mycolicibacterium diernhoferi

Class: Metabolic intermediate biosynthesis. Proteins placed by automatic annotation (unreviewed entries).

Sub-pathway: acetyl-CoA from acetate
Step 1 of 2: acetate kinase (EC 2.7.2.1). Genes: ackA (CRI78_26825, A0A2A7NLY0)
  acetate + ATP = acetyl phosphate + ADP [RHEA:11352]
Step 2 of 2: phosphate acetyltransferase (EC 2.3.1.8). Genes: CRI78_26830 (A0A1Q4H480)
  acetyl-CoA + phosphate = acetyl phosphate + CoA [RHEA:19521]
